One subsystem of AGORA2 Paeniclostridium sordellii W3026, a genome-scale metabolic model of Paeniclostridium sordellii W3026, version 2.01: 7 reactions and 5 genes.
Reactions are grouped by the subsystem they have in other AGORA2 strains.

1. Glycolate oxidase, EC 1.1.3.15
   glycolate + O2 => glyoxylate + Hydrogen peroxide  (cytoplasm)
   Genes: unknown gene and Paeniclostridium_sordellii_W3026__.RAST.CDS.31

2. Glyoxylate Oxidase
   glyoxylate + H2O + NAD+ => 2 H+ + NADH + oxalate(2-)  (cytoplasm)
   Genes: Paeniclostridium_sordellii_W3026__.RAST.CDS.2016

3. Glycolate oxidase, EC 1.1.3.15
   glycolate + Ubiquinone-8 => glyoxylate + Ubiquinol-8  (cytoplasm)
   Genes: unknown genes and Paeniclostridium_sordellii_W3026__.RAST.CDS.31

4. Glycolate oxidase, EC 1.1.3.15
   glycolate + Menaquinone 8 => glyoxylate + Menaquinol 8  (cytoplasm)
   Genes: unknown gene and Paeniclostridium_sordellii_W3026__.RAST.CDS.31 and unknown gene

5. Glycolate oxidase, EC 1.1.3.15
   2-Demethylmenaquinone 8 + glycolate => 2-Demethylmenaquinol 8 + glyoxylate  (cytoplasm)
   Genes: Paeniclostridium_sordellii_W3026__.RAST.CDS.31 and unknown genes

6. lacaldehyde reductase (S-propane-1,2-diol forming), EC 1.1.1.77
   H+ + (S)-lactaldehyde + NADH <=> (S)-propane-1,2-diol + NAD+  (cytoplasm)
   Genes: Paeniclostridium_sordellii_W3026__.RAST.CDS.454

7. L(+)-tartrate dehydratase, EC 4.2.1.32
   L-tartrate => H2O + Oxaloacetate  (cytoplasm)
   Genes: Paeniclostridium_sordellii_W3026__.RAST.CDS.1135 or Paeniclostridium_sordellii_W3026__.RAST.CDS.1136

Genes: Paeniclostridium_sordellii_W3026__.RAST.CDS.2016, Paeniclostridium_sordellii_W3026__.RAST.CDS.31, Paeniclostridium_sordellii_W3026__.RAST.CDS.454, Paeniclostridium_sordellii_W3026__.RAST.CDS.1135, Paeniclostridium_sordellii_W3026__.RAST.CDS.1136

Subsystem: Glyoxylate and dicarboxylate metabolism